Acinetobacter radioresistens LH6
================================

Carbohydrate-active enzymes of this genome, by CAZy family (locus or protein name [GenBank protein]).
Taxonomy ID: 40216
Lineage: cellular organisms; Bacteria; Pseudomonadati; Pseudomonadota; Gammaproteobacteria; Moraxellales; Moraxellaceae; Acinetobacter
Glycoside Hydrolases (GH) in 13 proteins; GlycosylTransferases (GT) in 23 proteins; Carbohydrate Esterases (CE) in 1 proteins; Carbohydrate-Binding Modules (CBM) in 5 proteins

GH3 (1): DOM24_02065 [AWV85428.1]
GH19 (1): DOM24_10730 [AWV87038.1]
GH23 (4): DOM24_12465 [AWV87350.1]; DOM24_03755 [AWV85722.1]; DOM24_07125 [AWV87760.1]; DOM24_03770 [AWV85725.1]
GH23+CBM50+CBM50+CBM50+CBM50+CBM50+CBM50+CBM50 (1): DOM24_09925 [AWV86886.1]
GH25 (1): DOM24_00625 [AWV85159.1]
GH103 (2): DOM24_14390 [AWV87706.1]; DOM24_09105 (MltB) [AWV86733.1]
GHnc (2): DOM24_09370 (MltG) [AWV86784.1]; DOM24_09110 [AWV86734.1]
GT2 (4): DOM24_13165 [AWV87483.1]; DOM24_02210 [AWV85455.1]; DOM24_03805 [AWV87748.1]; DOM24_01920 [AWV85400.1]
GT4 (7): DOM24_00290 [AWV85099.1]; DOM24_01760 [AWV85368.1]; DOM24_02215 [AWV85456.1]; DOM24_13145 [AWV87479.1]; DOM24_13150 [AWV87480.1]; DOM24_02075 [AWV85430.1]; DOM24_00275 [AWV85096.1]
GT19 (1): DOM24_07390 [AWV86410.1]
GT20 (1): DOM24_11365 [AWV87158.1]
GT25 (1): DOM24_02225 [AWV85458.1]
GT28 (1): DOM24_13760 (MurG) [AWV87592.1]
GT30 (1): DOM24_13640 [AWV87571.1]
GT51 (3): DOM24_13250 [AWV87500.1]; DOM24_10235 (MtgA) [AWV86945.1]; DOM24_08905 (MrcB) [AWV86699.1]
GT81 (1): DOM24_04595 [AWV85878.1]
GT119 (2): DOM24_09100 [AWV86732.1]; DOM24_00835 (FtsW) [AWV85200.1]
GTnc (1): DOM24_02230 [AWV85459.1]
CE11 (1): DOM24_13730 [AWV87587.1]
CBM50 (3): DOM24_00545 [AWV85148.1]; DOM24_04460 [AWV85852.1]; DOM24_11270 [AWV87139.1]
CBM50+GHnc (1): DOM24_00410 [AWV85121.1]